Organism: Capsicum annuum
Source: MapMan bin assignment (PLAZA 5.0)

Genes assigned to this bin (2):
- CAN.G649.16
- CAN.G1114.3

MapMan bin: Carbohydrate metabolism > sorbitol metabolism > sorbitol dehydrogenase
Identifier: 3.5.2
Parent bin: Carbohydrate metabolism > sorbitol metabolism
